A KEGG organism pathway
Organism: Prunus dulcis (almond) (Eukaryotes > Plants > Eudicots > Rose family)
Derived from the reference map by orthology, which does not show that the pathway is active here.
Only part of this genome's gene assignments is listed here.

Reaction sequence 1:
1. IMP => Xanthosine 5'-phosphate. IMP + NAD+ + H2O <=> Xanthosine 5'-phosphate + NADH + H+ (R01130, EC 1.1.1.205). Catalysed by IMP dehydrogenase: 117624789.
2. Xanthosine 5'-phosphate => GMP. ATP + Xanthosine 5'-phosphate + Ammonia <=> AMP + Diphosphate + GMP (R01230, EC 6.3.5.2). Catalysed by GMP synthase (glutamine-hydrolysing): 117629322. Alternatively: ATP + Xanthosine 5'-phosphate + L-Glutamine + H2O <=> AMP + Diphosphate + GMP + L-Glutamate (R01231, EC 6.3.5.2). Catalysed by GMP synthase (glutamine-hydrolysing): 117629322.
3. GMP <=> GDP. ATP + GMP <=> ADP + GDP (R00332, EC 2.7.4.8). Catalysed by guanylate kinase: 117632469, 117634791.
4. GDP <=> GTP. ATP + GDP <=> ADP + GTP (R00330, EC 2.7.4.6). Catalysed by nucleoside-diphosphate kinase: 117617311, 117627636.

Reaction sequence 2:
1. ADP => dADP. dADP + Thioredoxin disulfide + H2O <=> Thioredoxin + ADP (R02017, EC 1.17.4.1). Catalysed by ribonucleoside-diphosphate reductase subunit M1: 117631781; ribonucleoside-diphosphate reductase subunit M2: 117622736, 117638346.
2. dADP <=> dATP. ATP + dADP <=> ADP + dATP (R01137, EC 2.7.4.6). Catalysed by nucleoside-diphosphate kinase: 117617311, 117627636.
3. New starting compound: GDP => dGDP. dGDP + Thioredoxin disulfide + H2O <=> GDP + Thioredoxin (R02019, EC 1.17.4.1). Catalysed by ribonucleoside-diphosphate reductase subunit M1: 117631781; ribonucleoside-diphosphate reductase subunit M2: 117622736, 117638346.
4. dGDP <=> dGTP. ATP + dGDP <=> ADP + dGTP (R01857, EC 2.7.4.6). Catalysed by nucleoside-diphosphate kinase: 117617311, 117627636.
5. New starting compound: CDP => dCDP. dCDP + Thioredoxin disulfide + H2O <=> Thioredoxin + CDP (R02024, EC 1.17.4.1). Catalysed by ribonucleoside-diphosphate reductase subunit M1: 117631781; ribonucleoside-diphosphate reductase subunit M2: 117622736, 117638346.
6. dCDP => dCTP. ATP + dCDP <=> ADP + dCTP (R02326, EC 2.7.4.6). Catalysed by nucleoside-diphosphate kinase: 117617311, 117627636.
7. New starting compound: UDP => dUDP. dUDP + Thioredoxin disulfide + H2O <=> Thioredoxin + UDP (R02018, EC 1.17.4.1). Catalysed by ribonucleoside-diphosphate reductase subunit M1: 117631781; ribonucleoside-diphosphate reductase subunit M2: 117622736, 117638346.
8. dUDP => dUTP. ATP + dUDP <=> ADP + dUTP (R02331, EC 2.7.4.6). Catalysed by nucleoside-diphosphate kinase: 117617311, 117627636.

Reaction sequence 3 (genes listed for only part of it):
1. 5-Phospho-alpha-D-ribose 1-diphosphate + L-Glutamine => 5-Phosphoribosylamine. Reaction R01072.
2. 5-Phosphoribosylamine => 5'-Phosphoribosylglycinamide. ATP + 5-Phosphoribosylamine + Glycine <=> ADP + Orthophosphate + 5'-Phosphoribosylglycinamide (R04144, EC 6.3.4.13). Catalysed by phosphoribosylamine---glycine ligase: 117616241.
3. 5'-Phosphoribosylglycinamide => 5'-Phosphoribosyl-N-formylglycinamide. 10-Formyltetrahydrofolate + 5'-Phosphoribosylglycinamide <=> Tetrahydrofolate + 5'-Phosphoribosyl-N-formylglycinamide (R04325, EC 2.1.2.2). Catalysed by phosphoribosylglycinamide formyltransferase: 117625861.
4. 5'-Phosphoribosyl-N-formylglycinamide => 2-(Formamido)-N1-(5'-phosphoribosyl)acetamidine. ATP + 5'-Phosphoribosyl-N-formylglycinamide + L-Glutamine + H2O <=> ADP + Orthophosphate + 2-(Formamido)-N1-(5'-phosphoribosyl)acetamidine + L-Glutamate (R04463, EC 6.3.5.3). Catalysed by phosphoribosylformylglycinamidine synthase: 117613968, 117637138, 117638809.
5. 2-(Formamido)-N1-(5'-phosphoribosyl)acetamidine => Aminoimidazole ribotide. ATP + 2-(Formamido)-N1-(5'-phosphoribosyl)acetamidine <=> ADP + Orthophosphate + Aminoimidazole ribotide (R04208, EC 6.3.3.1). Catalysed by phosphoribosylformylglycinamidine cyclo-ligase: 117616755.
6. Aminoimidazole ribotide => 5-Carboxyamino-1-(5-phospho-D-ribosyl)imidazole. Reaction R07404.
7. 5-Carboxyamino-1-(5-phospho-D-ribosyl)imidazole <=> 1-(5-Phospho-D-ribosyl)-5-amino-4-imidazolecarboxylate. Reaction R07405.
  Alternative to steps 6-7: Aminoimidazole ribotide <=> 1-(5-Phospho-D-ribosyl)-5-amino-4-imidazolecarboxylate. 1-(5-Phospho-D-ribosyl)-5-amino-4-imidazolecarboxylate <=> Aminoimidazole ribotide + CO2 (R04209, EC 4.1.1.21). Catalysed by phosphoribosylaminoimidazole carboxylase: 117633014.
8. 1-(5-Phospho-D-ribosyl)-5-amino-4-imidazolecarboxylate <=> 1-(5'-Phosphoribosyl)-5-amino-4-(N-succinocarboxamide)-imidazole. ATP + 1-(5-Phospho-D-ribosyl)-5-amino-4-imidazolecarboxylate + L-Aspartate <=> ADP + Orthophosphate + 1-(5'-Phosphoribosyl)-5-amino-4-(N-succinocarboxamide)-imidazole (R04591, EC 6.3.2.6). Catalysed by phosphoribosylaminoimidazole-succinocarboxamide synthase: 117616577.
9. 1-(5'-Phosphoribosyl)-5-amino-4-(N-succinocarboxamide)-imidazole <=> 1-(5'-Phosphoribosyl)-5-amino-4-imidazolecarboxamide. Reaction R04559.
10. 1-(5'-Phosphoribosyl)-5-amino-4-imidazolecarboxamide => 1-(5'-Phosphoribosyl)-5-formamido-4-imidazolecarboxamide. 10-Formyltetrahydrofolate + 1-(5'-Phosphoribosyl)-5-amino-4-imidazolecarboxamide <=> Tetrahydrofolate + 1-(5'-Phosphoribosyl)-5-formamido-4-imidazolecarboxamide (R04560, EC 2.1.2.3). Catalysed by phosphoribosylaminoimidazolecarboxamide formyltransferase / IMP cyclohydrolase: 117628865, 117629224.
11. 1-(5'-Phosphoribosyl)-5-formamido-4-imidazolecarboxamide <=> IMP. IMP + H2O <=> 1-(5'-Phosphoribosyl)-5-formamido-4-imidazolecarboxamide (R01127, EC 3.5.4.10). Catalysed by phosphoribosylaminoimidazolecarboxamide formyltransferase / IMP cyclohydrolase: 117628865, 117629224.

Reaction sequence 4 (genes listed for only part of it):
1. AMP => IMP. AMP + H2O <=> IMP + Ammonia (R00181, EC 3.5.4.6). Catalysed by AMP deaminase: 117624222, 117630814.
2. IMP => Inosine. IMP + H2O <=> Inosine + Orthophosphate (R01126, EC 3.1.3.5). Catalysed by 5'/3'-nucleotidase: 117615607, 117623170, 117633858.
3. From the substrate of step 1: AMP => Adenosine. AMP + H2O <=> Adenosine + Orthophosphate (R00183, EC 3.1.3.5). Catalysed by 5'/3'-nucleotidase: 117615607, 117623170, 117633858.
4. Adenosine => Inosine. Reaction R01560.
5. Inosine <=> Hypoxanthine. Reaction R01863.
6. Hypoxanthine => Xanthine. Hypoxanthine + NAD+ + H2O <=> Xanthine + NADH + H+ (R01768, EC 1.17.1.4). Catalysed by xanthine dehydrogenase/oxidase: 117624343. Alternatively: Hypoxanthine + Oxygen + H2O <=> Xanthine + Hydrogen peroxide (R01769, EC 1.17.3.2). Catalysed by xanthine dehydrogenase/oxidase: 117624343.
7. Xanthine => Urate. Xanthine + NAD+ + H2O <=> Urate + NADH + H+ (R02103, EC 1.17.1.4). Catalysed by xanthine dehydrogenase/oxidase: 117624343. Alternatively: Xanthine + H2O + Oxygen <=> Urate + Hydrogen peroxide (R02107, EC 1.17.3.2). Catalysed by xanthine dehydrogenase/oxidase: 117624343.

Reaction sequence 5 (genes listed for only part of it):
1. Xanthine => Urate. Reaction R02103 (117624343), as in step 7 of reaction sequence 4. Alternatively: Reaction R02107 (117624343), as in step 7 of reaction sequence 4.
2. Urate => 5-Hydroxyisourate. Urate + Oxygen + H2O <=> 5-Hydroxyisourate + Hydrogen peroxide (R02106, EC 1.7.3.3). Catalysed by urate oxidase: 117618742.
3. 5-Hydroxyisourate => 5-Hydroxy-2-oxo-4-ureido-2,5-dihydro-1H-imidazole-5-carboxylate. 5-Hydroxyisourate + H2O <=> 5-Hydroxy-2-oxo-4-ureido-2,5-dihydro-1H-imidazole-5-carboxylate (R06601, EC 3.5.2.17). Catalysed by 5-hydroxyisourate hydrolase / 2-oxo-4-hydroxy-4-carboxy-5-ureidoimidazoline decarboxylase: 117620148.
4. 5-Hydroxy-2-oxo-4-ureido-2,5-dihydro-1H-imidazole-5-carboxylate => (S)-Allantoin. 5-Hydroxy-2-oxo-4-ureido-2,5-dihydro-1H-imidazole-5-carboxylate <=> (S)-Allantoin + CO2 (R06604, EC 4.1.1.97). Catalysed by 5-hydroxyisourate hydrolase / 2-oxo-4-hydroxy-4-carboxy-5-ureidoimidazoline decarboxylase: 117620148.
5. (S)-Allantoin <=> Allantoate. (S)-Allantoin + H2O <=> Allantoate (R02425, EC 3.5.2.5). Catalysed by allantoinase: 117624776, 117626591.
6. Allantoate <=> Urea. Reaction R02422.

Reaction sequence 6 (genes listed for only part of it):
1. IMP => N6-(1,2-Dicarboxyethyl)-AMP. GTP + IMP + L-Aspartate <=> GDP + Orthophosphate + N6-(1,2-Dicarboxyethyl)-AMP (R01135, EC 6.3.4.4). Catalysed by adenylosuccinate synthase: 117636407.
2. N6-(1,2-Dicarboxyethyl)-AMP => AMP. Reaction R01083.
3. AMP <=> ADP. ATP + AMP <=> 2 ADP (R00127, EC 2.7.4.3). Catalysed by adenylate kinase: 117617038, 117620869, 117627771, 117629784, 117630833, 117636054; adenylate kinase: 117632688, 117637423.
4. ADP <=> ATP. ATP + NDP <=> ADP + Nucleoside triphosphate (R00331, EC 2.7.4.6). Catalysed by nucleoside-diphosphate kinase: 117617311, 117627636.

Further reactions:
  GMP => Guanosine. GMP + H2O <=> Guanosine + Orthophosphate (R01227, EC 3.1.3.5). Catalysed by 5'/3'-nucleotidase: 117615607, 117623170, 117633858.
  D-Ribose 5-phosphate => 5-Phospho-alpha-D-ribose 1-diphosphate. ATP + D-Ribose 5-phosphate <=> AMP + 5-Phospho-alpha-D-ribose 1-diphosphate (R01049, EC 2.7.6.1). Catalysed by ribose-phosphate pyrophosphokinase: 117617244, 117629345.
  1-(5'-Phosphoribosyl)-5-amino-4-imidazolecarboxamide <=> 5-Amino-4-imidazolecarboxyamide. 1-(5'-Phosphoribosyl)-5-amino-4-imidazolecarboxamide + Diphosphate <=> 5-Amino-4-imidazolecarboxyamide + 5-Phospho-alpha-D-ribose 1-diphosphate (R04378, EC 2.4.2.7). Catalysed by adenine phosphoribosyltransferase: 117616421, 117621583, 117627753.
  Hypoxanthine => IMP. IMP + Diphosphate <=> Hypoxanthine + 5-Phospho-alpha-D-ribose 1-diphosphate (R01132, EC 2.4.2.8). Catalysed by hypoxanthine phosphoribosyltransferase: 117612281.
  dAMP <=> dADP. ATP + dAMP <=> ADP + dADP (R01547, EC 2.7.4.3). Catalysed by adenylate kinase: 117617038, 117620869, 117627771, 117629784, 117630833, 117636054; adenylate kinase: 117632688, 117637423.
  dAMP <=> Deoxyadenosine. dAMP + H2O <=> Deoxyadenosine + Orthophosphate (R02088, EC 3.1.3.5, 3.1.3.89). Catalysed by 5'/3'-nucleotidase: 117615607, 117623170, 117633858; 5'-deoxynucleotidase: 117627404, 117637391.
  Adenine => 8-Hydroxyadenine. Adenine + NAD+ + H2O <=> 8-Hydroxyadenine + NADH + H+ (R12987, EC 1.17.1.4). Catalysed by xanthine dehydrogenase/oxidase: 117624343.
  8-Hydroxyadenine => 2,8-Dihydroxyadenine. 8-Hydroxyadenine + NAD+ + H2O <=> 2,8-Dihydroxyadenine + NADH + H+ (R12988, EC 1.17.1.4). Catalysed by xanthine dehydrogenase/oxidase: 117624343.
  8-Hydroxyadenine => 2,8-Dihydroxyadenine. 8-Hydroxyadenine + H2O + Oxygen <=> 2,8-Dihydroxyadenine + Hydrogen peroxide (R12990, EC 1.17.3.2). Catalysed by xanthine dehydrogenase/oxidase: 117624343.
  Adenine => 8-Hydroxyadenine. Adenine + H2O + Oxygen <=> 8-Hydroxyadenine + Hydrogen peroxide (R12989, EC 1.17.3.2). Catalysed by xanthine dehydrogenase/oxidase: 117624343.
  AMP <=> Adenine. AMP + Diphosphate <=> Adenine + 5-Phospho-alpha-D-ribose 1-diphosphate (R00190, EC 2.4.2.7). Catalysed by adenine phosphoribosyltransferase: 117616421, 117621583, 117627753.
  Adenosine <=> AMP. ATP + Adenosine <=> ADP + AMP (R00185, EC 2.7.1.20). Catalysed by adenosine kinase: 117620089, 117629862.
  Xanthine => Xanthosine 5'-phosphate. Xanthosine 5'-phosphate + Diphosphate <=> Xanthine + 5-Phospho-alpha-D-ribose 1-diphosphate (R02142, EC 2.4.2.8). Catalysed by hypoxanthine phosphoribosyltransferase: 117612281.
  Xanthosine 5'-phosphate => Xanthosine. Xanthosine 5'-phosphate + H2O <=> Xanthosine + Orthophosphate (R02719, EC 3.1.3.5). Catalysed by 5'/3'-nucleotidase: 117615607, 117623170, 117633858.
  Allantoate => (S)-Ureidoglycine. Allantoate + H2O <=> (S)-Ureidoglycine + Ammonia + CO2 (R02423, EC 3.5.3.9). Catalysed by allantoate deiminase: 117623968.
  (S)-Ureidoglycine => (S)-Ureidoglycolate. (S)-Ureidoglycine + H2O <=> (S)-Ureidoglycolate + Ammonia (R05554, EC 3.5.3.26). Catalysed by (S)-ureidoglycine aminohydrolase: 117628701.
  (S)-Ureidoglycolate <=> Ammonia + CO2 + Glyoxylate. (S)-Ureidoglycolate + H2O <=> Glyoxylate + 2 Ammonia + CO2 (R00469, EC 3.5.1.116). Catalysed by ureidoglycolate amidohydrolase: 117637071.
  Urea => HCO3- + Ammonia. Urea + 2 H2O <=> HCO3- + 2 Ammonia (R13420, EC 3.5.1.5). Catalysed by urease: 117615167.
  ADP => AMP. ADP + H2O <=> AMP + Orthophosphate (R00122, EC 3.6.1.5). Catalysed by apyrase: 117613040, 117632593; apyrase: 117634425.
  P1,P4-Bis(5'-adenosyl)tetraphosphate => ATP. P1,P4-Bis(5'-adenosyl)tetraphosphate + H2O <=> ATP + AMP (R00184, EC 3.6.1.17). Catalysed by bis(5'-nucleosidyl)-tetraphosphatase: 117616753.
  ATP => ADP. ATP + H2O <=> ADP + Orthophosphate (R00086, EC 3.6.1.15, 3.6.1.5). Catalysed by apyrase: 117613040, 117632593; nucleoside-triphosphatase: 117633894; apyrase: 117634425.
  ATP => AMP. ATP + H2O <=> AMP + Diphosphate (R00087, EC 3.6.1.9). Catalysed by ectonucleotide pyrophosphatase/phosphodiesterase family member 1/3: 117635585.
  Guanine => GMP. GMP + Diphosphate <=> Guanine + 5-Phospho-alpha-D-ribose 1-diphosphate (R01229, EC 2.4.2.8). Catalysed by hypoxanthine phosphoribosyltransferase: 117612281.
  Guanosine => Xanthosine. Guanosine + H2O <=> Xanthosine + Ammonia (R02145, EC 3.5.4.15). Catalysed by guanosine deaminase: 117629777.
  GDP => GMP. GDP + H2O <=> GMP + Orthophosphate (R00328, EC 3.6.1.5). Catalysed by apyrase: 117613040, 117632593; apyrase: 117634425.
  dGTP => dGMP. dGTP + H2O <=> dGMP + Diphosphate (R01855, EC 3.6.1.-). Catalysed by XTP/dITP diphosphohydrolase: 117615008, 117616212.
  dGMP <=> Deoxyguanosine. dGMP + H2O <=> Deoxyguanosine + Orthophosphate (R01968, EC 3.1.3.5, 3.1.3.89). Catalysed by 5'/3'-nucleotidase: 117615607, 117623170, 117633858; 5'-deoxynucleotidase: 117627404, 117637391.
  dGMP <=> dGDP. ATP + dGMP <=> ADP + dGDP (R02090, EC 2.7.4.8). Catalysed by guanylate kinase: 117632469, 117634791.
  dZMP => dZDP. dZMP + ATP <=> dZDP + ADP (R12852, EC 2.7.4.8). Catalysed by guanylate kinase: 117632469, 117634791.
  dZDP => dZTP. dZDP + ATP <=> dZTP + ADP (R12853, EC 2.7.4.6). Catalysed by nucleoside-diphosphate kinase: 117617311, 117627636.
  GTP => GDP. GTP + H2O <=> GDP + Orthophosphate (R00335, EC 3.6.1.5). Catalysed by apyrase: 117613040, 117632593; apyrase: 117634425.
  GTP => GMP. GTP + H2O <=> GMP + Diphosphate (R00426, EC 3.6.1.9). Catalysed by ectonucleotide pyrophosphatase/phosphodiesterase family member 1/3: 117635585.
  GTP => Guanosine 3'-diphosphate 5'-triphosphate. ATP + GTP <=> AMP + Guanosine 3'-diphosphate 5'-triphosphate (R00429, EC 2.7.6.5). Catalysed by GTP pyrophosphokinase: 117620966, 117631855, 117637707.
  Guanosine 3'-diphosphate 5'-triphosphate <=> Guanosine 3',5'-bis(diphosphate). Guanosine 3'-diphosphate 5'-triphosphate + H2O <=> Guanosine 3',5'-bis(diphosphate) + Orthophosphate (R03409, EC 3.6.1.11). Catalysed by exopolyphosphatase: 117624341.
  GTP => 3',5'-Cyclic GMP. GTP <=> 3',5'-Cyclic GMP + Diphosphate (R00434, EC 4.6.1.2). Catalysed by phytosulfokine receptor 1: 117625768; leucine-rich repeat receptor-like protein kinase PEPR: 117621106, 117621856; guanylate cyclase: 117617921.
  GTP => P1,P4-Bis(5'-guanosyl) tetraphosphate. P1,P4-Bis(5'-guanosyl) tetraphosphate + H2O <=> GTP + GMP (R01232, EC 3.6.1.17). Catalysed by bis(5'-nucleosidyl)-tetraphosphatase: 117616753.
  P1,P3-Bis(5'-adenosyl) triphosphate => ADP. P1,P3-Bis(5'-adenosyl) triphosphate + H2O <=> ADP + AMP (R00187, EC 3.6.1.29). Catalysed by bis(5'-adenosyl)-triphosphatase: 117631602.
  ITP => IDP. ITP + H2O <=> IDP + Orthophosphate (R00719, EC 3.6.1.5). Catalysed by apyrase: 117613040, 117632593; apyrase: 117634425.
  IDP <=> ITP. ATP + IDP <=> ADP + ITP (R00722, EC 2.7.4.6). Catalysed by nucleoside-diphosphate kinase: 117617311, 117627636.
  ITP => IMP. ITP + H2O <=> IMP + Diphosphate (R00720, EC 3.6.1.66). Catalysed by XTP/dITP diphosphohydrolase: 117615008, 117616212.
  IDP => IMP. IDP + H2O <=> IMP + Orthophosphate (R00961, EC 3.6.1.5). Catalysed by apyrase: 117613040, 117632593; apyrase: 117634425.
  ADP-ribose => D-Ribose 5-phosphate. ADP-ribose + H2O <=> AMP + D-Ribose 5-phosphate (R01054, EC 3.6.1.13, 3.6.1.53). Catalysed by manganese-dependent ADP-ribose/CDP-alcohol diphosphatase: 117627823; ADP-ribose/FAD diphosphatase: 117633436; ADP-ribose/NAD+ diphosphatase: 117622376, 117624046, 117624096, 117625079.
  ADP-ribose => alpha-D-Ribose 1-phosphate. ADP-ribose + H2O <=> alpha-D-Ribose 1-phosphate + AMP (R01885, EC 3.6.1.21). Catalysed by ADP-sugar diphosphatase: 117627226.
  alpha-D-Ribose 1-phosphate <=> D-Ribose 5-phosphate (R01057, EC 5.4.2.2). Catalysed by phosphoglucomutase: 117617771, 117628789.
  P1,P4-Bis(5'-xanthosyl) tetraphosphate => XTP. P1,P4-Bis(5'-xanthosyl) tetraphosphate + H2O <=> XTP + Xanthosine 5'-phosphate (R02805, EC 3.6.1.17). Catalysed by bis(5'-nucleosidyl)-tetraphosphatase: 117616753.
  XTP => Xanthosine 5'-phosphate. XTP + H2O <=> Xanthosine 5'-phosphate + Diphosphate (R02720, EC 3.6.1.66). Catalysed by XTP/dITP diphosphohydrolase: 117615008, 117616212.
  dIDP <=> dITP. ATP + dIDP <=> ADP + dITP (R03530, EC 2.7.4.6). Catalysed by nucleoside-diphosphate kinase: 117617311, 117627636.
  dITP => 2'-Deoxyinosine 5'-phosphate. dITP + H2O <=> 2'-Deoxyinosine 5'-phosphate + Diphosphate (R03531, EC 3.6.1.66). Catalysed by XTP/dITP diphosphohydrolase: 117615008, 117616212.
  3'-AMP => Adenosine. 3'-AMP + H2O <=> Adenosine + Orthophosphate (R01562, EC 3.1.3.6). Catalysed by 5'/3'-nucleotidase: 117615607, 117623170, 117633858.
  Guanosine 3'-phosphate => Guanosine. Guanosine 3'-phosphate + H2O <=> Guanosine + Orthophosphate (R02148, EC 3.1.3.6). Catalysed by 5'/3'-nucleotidase: 117615607, 117623170, 117633858.
  Sulfate => Adenylyl sulfate. ATP + Sulfate <=> Diphosphate + Adenylyl sulfate (R00529, EC 2.7.7.4). Catalysed by 3'-phosphoadenosine 5'-phosphosulfate synthase: 117614122, 117615551.
  Adenylyl sulfate => 3'-Phosphoadenylyl sulfate. ATP + Adenylyl sulfate <=> ADP + 3'-Phosphoadenylyl sulfate (R00509, EC 2.7.1.25). Catalysed by adenylylsulfate kinase: 117631328, 117635710, 117638872; 3'-phosphoadenosine 5'-phosphosulfate synthase: 117614122, 117615551.

This pathway is Purine metabolism - Prunus dulcis (almond).
KEGG pathway pdul00230
Class: Metabolism > Nucleotide metabolism

Modules complete in this genome:
  Guanine ribonucleotide biosynthesis, IMP => GDP,GTP (M00050)
  Deoxyribonucleotide biosynthesis, ADP/GDP/CDP/UDP => dATP/dGTP/dCTP/dUTP (M00053)
  PRPP biosynthesis, ribose-5P => PRPP (M00005)
